# O-Antigen nucleotide sugar biosynthesis - Staphylococcus parequorum
KEGG pathway spak00541
Organism: Staphylococcus parequorum (Prokaryotes > Bacteria > Bacilli > Staphylococcus)
The steps and any description are KEGG's general ones. This genome's genes are matched to them by orthology.
Only part of this genome's gene assignments is listed here.
Class: Metabolism > Glycan biosynthesis and metabolism

[Reactions]
* N-Acetyl-alpha-D-glucosamine 1-phosphate => UDP-N-acetyl-alpha-D-glucosamine. UTP + N-Acetyl-alpha-D-glucosamine 1-phosphate <=> Diphosphate + UDP-N-acetyl-alpha-D-glucosamine (R00416, EC 2.7.7.23). Catalysed by bifunctional UDP-N-acetylglucosamine pyrophosphorylase / glucosamine-1-phosphate N-acetyltransferase: glmU (AAA453_14455).
